Glycerophospholipid metabolism - Actinomycetospora sp. NBC_00405
KEGG pathway acty00564
Organism: Actinomycetospora sp. NBC_00405 (Prokaryotes > Bacteria > Actinomycetota > Actinomycetospora)
Projected from a reference pathway through KEGG orthologs, so not all of it need apply to this organism.
Class: Metabolism > Lipid metabolism

[Phosphatidylcholine (PC) biosynthesis, PE => PC (module M00091, complete in this genome)]
Step 1: Phosphatidylethanolamine => Phosphatidyl-N-methylethanolamine. S-Adenosyl-L-methionine + Phosphatidylethanolamine <=> S-Adenosyl-L-homocysteine + Phosphatidyl-N-methylethanolamine (R02056, EC 2.1.1.17). Catalysed by phosphatidylethanolamine/phosphatidyl-N-methylethanolamine N-methyltransferase: OG774_09465, OG774_17315, OG774_27635.
Step 2: Phosphatidyl-N-methylethanolamine => Phosphatidyl-N-dimethylethanolamine. S-Adenosyl-L-methionine + Phosphatidyl-N-methylethanolamine <=> S-Adenosyl-L-homocysteine + Phosphatidyl-N-dimethylethanolamine (R03424, EC 2.1.1.71). Catalysed by phosphatidylethanolamine/phosphatidyl-N-methylethanolamine N-methyltransferase: OG774_09465, OG774_17315, OG774_27635.
Step 3: Phosphatidyl-N-dimethylethanolamine => Phosphatidylcholine. S-Adenosyl-L-methionine + Phosphatidyl-N-dimethylethanolamine <=> S-Adenosyl-L-homocysteine + Phosphatidylcholine (R01320, EC 2.1.1.71). Catalysed by phosphatidylethanolamine/phosphatidyl-N-methylethanolamine N-methyltransferase: OG774_09465, OG774_17315, OG774_27635.

[Phosphatidylethanolamine (PE) biosynthesis, PA => PS => PE (module M00093, complete in this genome)]
Step 1: Phosphatidate => CDP-diacylglycerol. CTP + Phosphatidate <=> Diphosphate + CDP-diacylglycerol (R01799, EC 2.7.7.41). Catalysed by phosphatidate cytidylyltransferase: OG774_10640.
Step 2: CDP-diacylglycerol => Phosphatidylserine. CDP-diacylglycerol + L-Serine <=> CMP + Phosphatidylserine (R01800, EC 2.7.8.8). Catalysed by CDP-diacylglycerol---serine O-phosphatidyltransferase: pssA (OG774_15760).
Step 3: Phosphatidylserine => Phosphatidylethanolamine. Phosphatidylserine <=> Phosphatidylethanolamine + CO2 (R02055, EC 4.1.1.65). Catalysed by phosphatidylserine decarboxylase: OG774_15755.

[Further reactions]
  sn-Glycero-3-phosphocholine => sn-Glycerol 3-phosphate + Choline. sn-Glycero-3-phosphocholine + H2O <=> Choline + sn-Glycerol 3-phosphate (R01030, EC 3.1.4.46). Catalysed by glycerophosphoryl diester phosphodiesterase: OG774_04895, OG774_22130.
  sn-Glycerol 3-phosphate <=> Glycerone phosphate. sn-Glycerol 3-phosphate + NAD+ <=> Glycerone phosphate + NADH + H+ (R00842, EC 1.1.1.94). Catalysed by glycerol-3-phosphate dehydrogenase (NAD(P)+): OG774_11020, OG774_15795.
  1-Acyl-sn-glycerol 3-phosphate => Phosphatidate. Phosphatidate + CoA <=> 1-Acyl-sn-glycerol 3-phosphate + Acyl-CoA (R02241, EC 2.3.1.51). Catalysed by 1-acyl-sn-glycerol-3-phosphate acyltransferase: OG774_03085.
  sn-Glycerol 3-phosphate <=> Glycerone phosphate. sn-Glycerol 3-phosphate + NADP+ <=> Glycerone phosphate + NADPH + H+ (R00844, EC 1.1.1.94). Catalysed by glycerol-3-phosphate dehydrogenase (NAD(P)+): OG774_11020, OG774_15795.
  sn-Glycerol 3-phosphate <=> Glycerone phosphate. sn-Glycerol 3-phosphate + FAD <=> Glycerone phosphate + FADH2 (R00848, EC 1.1.5.3). Catalysed by glycerol-3-phosphate dehydrogenase: OG774_13005.
  sn-Glycerol 3-phosphate => 1-Acyl-sn-glycerol 3-phosphate. sn-Glycerol 3-phosphate + Acyl-CoA <=> 1-Acyl-sn-glycerol 3-phosphate + CoA (R00851, EC 2.3.1.15). Catalysed by glycerol-3-phosphate O-acyltransferase: OG774_18670, OG774_24415.
  Ethanolamine <=> Acetaldehyde. Ethanolamine <=> Acetaldehyde + Ammonia (R00749, EC 4.3.1.7). Catalysed by ethanolamine ammonia-lyase large subunit: OG774_06205; ethanolamine ammonia-lyase small subunit: eutC (OG774_06200).
  sn-Glycero-3-phosphoethanolamine => Ethanolamine + sn-Glycerol 3-phosphate. sn-Glycero-3-phosphoethanolamine + H2O <=> Ethanolamine + sn-Glycerol 3-phosphate (R01470, EC 3.1.4.46). Catalysed by glycerophosphoryl diester phosphodiesterase: OG774_04895, OG774_22130.
  CDP-diacylglycerol => Phosphatidylglycerophosphate. CDP-diacylglycerol + sn-Glycerol 3-phosphate <=> CMP + Phosphatidylglycerophosphate (R01801, EC 2.7.8.5). Catalysed by CDP-diacylglycerol---glycerol-3-phosphate 3-phosphatidyltransferase: pgsA (OG774_10055).
  CDP-diacylglycerol + Phosphatidylglycerol => Cardiolipin. Phosphatidylglycerol + CDP-diacylglycerol <=> Cardiolipin + CMP (R02030, EC 2.7.8.41). Catalysed by cardiolipin synthase (CMP-forming): OG774_04645.

[Modules complete in this genome]
  Phosphatidylcholine (PC) biosynthesis, PE => PC (M00091)
  Phosphatidylethanolamine (PE) biosynthesis, PA => PS => PE (M00093)
